Purine and Pyrimidine Biosynthesis in Mycobacterium xenopi DSM 43995
Subsystem of EMBL GEMs Mycobacterium xenopi DSM 43995, a genome-scale metabolic model of Mycobacterium xenopi DSM 43995. It holds 20 reactions and 24 genes.
The model file names no subsystems; reactions are grouped by the subsystem or pathway that their identifiers have in BiGG, VMH, KEGG or MetaCyc, so a group may be only a fragment of its pathway.

reaction | equation | compartment | EC | gene rule | PMID
ADSS: Adenylosuccinate synthase | L-Aspartate + GTP + IMP => N6-(1,2-Dicarboxyethyl)-AMP + GDP + 2 H+ + Phosphate | cytosol | 6.3.4.4 | WP_085193259.1 | -
ADSL1r: Adenylsuccinate lyase | N6-(1,2-Dicarboxyethyl)-AMP <=> AMP + Fumarate | cytosol | 4.3.2.2 | WP_085194729.1 | -
ADSL2r: Adenylosuccinate lyase | (S)-2-[5-Amino-1-(5-phospho-D-ribosyl)imidazole-4-carboxamido]succinate <=> 5-Amino-1-(5-Phospho-D-ribosyl)imidazole-4-carboxamide + Fumarate | cytosol | 4.3.2.2 | WP_085194729.1 | -
AICART: Phosphoribosylaminoimidazolecarboxamide formyltransferase | 10-Formyltetrahydrofolate + 5-Amino-1-(5-Phospho-D-ribosyl)imidazole-4-carboxamide <=> 5-Formamido-1-(5-phospho-D-ribosyl)imidazole-4-carboxamide + 5,6,7,8-Tetrahydrofolate | cytosol | 2.1.2.3 | WP_085193653.1 | -
IMPC: IMP cyclohydrolase | H2O + IMP <=> 5-Formamido-1-(5-phospho-D-ribosyl)imidazole-4-carboxamide | cytosol | 3.5.4.10 | WP_085193653.1 | -
GARFT: Phosphoribosylglycinamide formyltransferase | 10-Formyltetrahydrofolate + N1-(5-Phospho-D-ribosyl)glycinamide <=> N2-Formyl-N1-(5-phospho-D-ribosyl)glycinamide + H+ + 5,6,7,8-Tetrahydrofolate | cytosol | 2.1.2.2 | WP_085193165.1 or WP_085193650.1 | -
PRFGS: Phosphoribosylformylglycinamidine synthase | ATP + N2-Formyl-N1-(5-phospho-D-ribosyl)glycinamide + L-Glutamine + H2O => ADP + 2-(Formamido)-N1-(5-phospho-D-ribosyl)acetamidine + L-Glutamate + H+ + Phosphate | cytosol | 6.3.5.3 | WP_003923238.1 and WP_085197756.1 | -
PRAIS: Phosphoribosylaminoimidazole synthase | ATP + 2-(Formamido)-N1-(5-phospho-D-ribosyl)acetamidine => ADP + 5-amino-1-(5-phospho-D-ribosyl)imidazole + 2 H+ + Phosphate | cytosol | 6.3.3.1 | WP_003923255.1 | -
ASPCT: Aspartate carbamoyltransferase | L-Aspartate + Carbamoyl phosphate => N-Carbamoyl-L-aspartate + H+ + Phosphate | cytosol | 2.1.3.2 | WP_003920174.1 | -
DHORTS: Dihydroorotase | (S)-Dihydroorotate + H2O <=> N-Carbamoyl-L-aspartate + H+ | cytosol | 3.5.2.3 | WP_003920175.1 | -
CTPS2: CTP synthase (glutamine) | ATP + L-Glutamine + H2O + UTP => ADP + CTP + L-Glutamate + 2 H+ + Phosphate | cytosol | 6.3.4.2 | WP_039889580.1 | -
DHORD2: Dihydoorotic acid dehydrogenase (quinone8) | (S)-Dihydroorotate + Ubiquinone-8 => Orotate + Ubiquinol-8 | cytosol | - | WP_085194036.1 | -
ORPT: Orotate phosphoribosyltransferase | Orotidine 5'-phosphate + Diphosphate <=> Orotate + 5-Phospho-alpha-D-ribose 1-diphosphate | cytosol | 2.4.2.10 | WP_085193175.1 or WP_085196689.1 | -
GLUPRT: Glutamine phosphoribosyldiphosphate amidotransferase | L-Glutamine + H2O + 5-Phospho-alpha-D-ribose 1-diphosphate => L-Glutamate + Diphosphate + 5-Phospho-beta-D-ribosylamine | cytosol | 2.4.2.14 | WP_085197768.1 or WP_085198332.1 | -
PRAGSr: Phosphoribosylglycinamide synthase | ATP + Glycine + 5-Phospho-beta-D-ribosylamine <=> ADP + N1-(5-Phospho-D-ribosyl)glycinamide + H+ + Phosphate | cytosol | 6.3.4.13 | WP_085194745.1 | -
DHORD5: Dihydroorotic acid (menaquinone-8) | (S)-Dihydroorotate + Menaquinone 8 => Menaquinol 8 + Orotate | cytosol | - | WP_085194036.1 | -
IMPD: IMP dehydrogenase | H2O + IMP + Nicotinamide adenine dinucleotide => H+ + Nicotinamide adenine dinucleotide - reduced + Xanthosine 5'-phosphate | cytosol | 1.1.1.205 | WP_003921081.1 or (WP_039889498.1 and WP_085193051.1 and WP_085196232.1) | -
GMPS2: GMP synthase | ATP + L-Glutamine + H2O + Xanthosine 5'-phosphate => AMP + L-Glutamate + GMP + 2 H+ + Diphosphate | cytosol | 6.3.5.2 | WP_003919228.1 | -
OMPDC: Orotidine-5'-phosphate decarboxylase | H+ + Orotidine 5'-phosphate => CO2 + UMP | cytosol | 4.1.1.23 | WP_085198518.1 | -
PRASCSi: Phosphoribosylaminoimidazolesuccinocarboxamide synthase | 5-amino-1-(5-phospho-D-ribosyl)imidazole-4-carboxylate + L-Aspartate + ATP => (S)-2-[5-Amino-1-(5-phospho-D-ribosyl)imidazole-4-carboxamido]succinate + ADP + H+ + Phosphate | cytosol | 6.3.2.6 | WP_085194722.1 | -

Genes: WP_085194729.1, WP_085193259.1, WP_085193653.1, WP_003920174.1, WP_039889580.1, WP_085194036.1, WP_003920175.1, WP_085193165.1, WP_085193650.1, WP_085197768.1, WP_085198332.1, WP_003919228.1, WP_003921081.1, WP_039889498.1, WP_085193051.1, WP_085196232.1, WP_085198518.1, WP_085193175.1, WP_085196689.1, WP_085194745.1, WP_003923255.1, WP_085194722.1, WP_003923238.1, WP_085197756.1